Organism: Marchantia polymorpha
Source: MapMan bin assignment (MapMan store resource 538)

Peroxisomal (1):
mapoly0015s0044

Non-peroxisomal (1):
mapoly0001s0306

MapMan bin: Photosynthesis > photorespiration > hydroxypyruvate reductase activities
Identifier: 1.3.6
Parent bin: Photosynthesis > photorespiration
Child terms with annotated genes: Photosynthesis > photorespiration > hydroxypyruvate reductase activities > peroxisomal hydroxypyruvate reductase (HPR1) (1); Photosynthesis > photorespiration > hydroxypyruvate reductase activities > non-peroxisomal hydroxypyruvate reductase (HPR) (1)
